Glutathione metabolism in Rhodoferax aquaticus

Class: Sulfur metabolism. Proteins placed by automatic annotation (unreviewed entries).

Member: glutathione gamma-glutamate hydrolase (EC 3.4.19.13); gamma-glutamyltransferase (EC 2.3.2.2). Genes: ggt (EXZ61_19825, A0A515EU72)
  glutathione + H2O = L-cysteinylglycine + L-glutamate [RHEA:28807]
  an N-terminal (5-L-glutamyl)-[peptide] + an alpha-amino acid = 5-L-glutamyl amino acid + an N-terminal L-alpha-aminoacyl-[peptide] [RHEA:23904]
  an S-substituted glutathione + H2O = an S-substituted L-cysteinylglycine + L-glutamate [RHEA:59468]
